Thymidylate biosynthesis in Saccharospirillum mangrovi HK-33

Genome GCF_003367315.1 (Gammaproteobacteria); 3 of 7 orthologous groups present.

- Dut, dUTP pyrophosphatase (dUTPase) (COG0756; EC 3.6.1.23): DW349_RS00305 (WP_108125691.1, 152 aa)
- ThyA, Thymidylate synthase (COG0207; EC 2.1.1.45): DW349_RS01415 (WP_108127491.1, 264 aa)
- Tmk, Thymidylate kinase (COG0125; EC 2.7.4.9): DW349_RS08720 (WP_108127169.1, 206 aa)
Not found in this genome: NrdD (COG1328), Dcd (COG0717), Dut2 (COG4508), ThyX (COG1351)
